Organism: Phyllostachys heterocycla
Source: PlantRegMap
Method: promoter motif matches that lie in conserved elements or pass the FunTFBS conservation filter

Targets with a functional binding site (FunTFBS) (29):
PH01000135G1210, PH01000938G0190, PH01000325G0810, PH01001226G0630, PH01006031G0060, PH01003996G0070, PH01000049G2360, PH01005718G0070, PH01001814G0430, PH01002440G0180, PH01001673G0200, PH01000630G0150, PH01001347G0250, PH01001635G0290, PH01001817G0130, PH01001342G0160, PH01001662G0300, PH01000899G0560, PH01001141G0100, PH01002076G0320, PH01000223G0040, PH01000624G0480, PH01000428G0370, PH01000056G1500, PH01002392G0160,
PH01000074G1000, PH01000155G0370, PH01005144G0070, PH01000932G0110

Targets with a motif in a conserved element (97):
PH01000000G0960, PH01000001G3190, PH01000001G4990, PH01000005G2890, PH01000012G1900, PH01000014G2340, PH01000022G0660, PH01000022G1070, PH01000026G2140, PH01000036G1110, PH01000037G1560, PH01000038G1330, PH01000042G1280, PH01000045G1330, PH01000046G0160, PH01000053G1380, PH01000054G2280, PH01000085G0420, PH01000114G0030, PH01000121G0290, PH01000133G0200, PH01000143G0730, PH01000150G1150, PH01000154G1080, PH01000173G0470,
PH01000175G0990, PH01000201G0400, PH01000239G0530, PH01000242G0910, PH01000290G0170, PH01000322G0510, PH01000323G0500, PH01000349G0440, PH01000352G0100, PH01000359G0930, PH01000368G0420, PH01000386G0730, PH01000424G0580, PH01000445G0610, PH01000479G0310, PH01000493G0150, PH01000569G0800, PH01000603G0050, PH01000610G0280, PH01000614G0160, PH01000653G0090, PH01000656G0690, PH01000666G0360, PH01000685G0780, PH01000717G0380,
PH01000721G0380, PH01000743G0650, PH01000853G0020, PH01000888G0660, PH01000928G0240, PH01000936G0260, PH01000950G0510, PH01000981G0170, PH01001015G0560, PH01001064G0640, PH01001077G0260, PH01001098G0440, PH01001119G0310, PH01001175G0040, PH01001182G0420, PH01001245G0310, PH01001288G0390, PH01001407G0460, PH01001425G0460, PH01001474G0260, PH01001619G0100, PH01001648G0280, PH01001689G0020, PH01001758G0190, PH01001834G0210,
PH01001858G0020, PH01001920G0050, PH01001936G0100, PH01002113G0110, PH01002201G0080, PH01002207G0220, PH01002417G0180, PH01002440G0400, PH01002631G0130, PH01002656G0020, PH01002764G0170, PH01002847G0050, PH01002861G0120, PH01003660G0030, PH01003798G0070, PH01004045G0170, PH01004601G0060, PH01004885G0050, PH01004930G0010, PH01005134G0090, PH01005158G0070, PH01005488G0040

Regulon: PH01001119G0470 targets
